# polyamine metabolism > synthesis > spermidine synthase

Organism: Physcomitrium patens
Source: MapMan bin assignment (MapMan 3, cosmoss V1.6)

Genes assigned to this bin (4):
- Pp1s26_112V6.1
- Pp1s249_35V6.1
- Pp1s109_98V6.1
- Pp1s7_73V6.1

Identifier: 22.1.6
Parent bin: polyamine metabolism > synthesis
